Organism: Leptospira interrogans serovar Lai str. 56601. Proteins placed by automatic annotation (unreviewed entries).

Sub-pathway: AMP from IMP
Step 2 of 2: adenylosuccinate lyase (EC 4.3.2.2). Genes: purB (LA_3080, Q8F1P9)
  N(6)-(1,2-dicarboxyethyl)-AMP = fumarate + AMP [RHEA:16853]
  (2S)-2-[5-amino-1-(5-phospho-beta-D-ribosyl)imidazole-4-carboxamido]succinate = 5-amino-1-(5-phospho-beta-D-ribosyl)imidazole-4-carboxamide + fumarate [RHEA:23920]

Pathway: AMP biosynthesis via de novo pathway (purine metabolism) in Leptospira interrogans serovar Lai str. 56601.
